A KEGG organism pathway
Organism: Pikeienuella piscinae (Prokaryotes > Bacteria > Alphaproteobacteria > Pikeienuella)
Genes are placed on KEGG's reference pathway by orthology. The organism may not use every step.

[Reaction sequence 1]
1) L-Glutamate => gamma-L-Glutamyl-L-cysteine. ATP + L-Glutamate + L-Cysteine <=> ADP + Orthophosphate + gamma-L-Glutamyl-L-cysteine (R00894, EC 6.3.2.2). Catalysed by glutamate---cysteine ligase: G5B40_10835; glutamate---cysteine ligase / carboxylate-amine ligase: G5B40_19580.
2) gamma-L-Glutamyl-L-cysteine => Glutathione. ATP + gamma-L-Glutamyl-L-cysteine + Glycine <=> ADP + Orthophosphate + Glutathione (R00497, EC 6.3.2.3). Catalysed by glutathione synthase: gshB (G5B40_07360).

[Further reactions]
5-Oxoproline => L-Glutamate. ATP + 5-Oxoproline + 2 H2O <=> ADP + Orthophosphate + L-Glutamate (R00251, EC 3.5.2.9). Catalysed by 5-oxoprolinase (ATP-hydrolysing): G5B40_06935; 5-oxoprolinase (ATP-hydrolysing) subunit A: G5B40_15760.
NADPH + Glutathione disulfide => NADP+ + Glutathione. 2 Glutathione + NADP+ <=> Glutathione disulfide + NADPH + H+ (R00115, EC 1.8.1.7). Catalysed by glutathione reductase (NADPH): gor (G5B40_01955).
Glutathione => Glutathione disulfide. Hydrogen peroxide + 2 Glutathione <=> Glutathione disulfide + 2 H2O (R00274, EC 1.11.1.9). Catalysed by glutathione peroxidase: G5B40_04775.
Glutathione => Cys-Gly + L-Glutamate. Glutathione + H2O <=> Cys-Gly + L-Glutamate (R00494, EC 3.4.19.13). Catalysed by gamma-glutamyltranspeptidase / glutathione hydrolase: G5B40_02080, ggt (G5B40_02375), G5B40_04955, G5B40_11230, ggt (G5B40_12625).
Cys-Gly => Glycine + L-Cysteine. Cys-Gly + H2O <=> L-Cysteine + Glycine (R00899, EC 3.4.11.1, 3.4.11.2). Catalysed by leucyl aminopeptidase: G5B40_05015, G5B40_13885; aminopeptidase N: pepN (G5B40_05295).
Glutathione + L-Amino acid => (5-L-Glutamyl)-L-amino acid + Cys-Gly. Glutathione + L-Amino acid <=> Cys-Gly + (5-L-Glutamyl)-L-amino acid (R01262, EC 2.3.2.2). Catalysed by gamma-glutamyltranspeptidase / glutathione hydrolase: G5B40_02080, ggt, G5B40_04955, G5B40_11230.
RX + Glutathione => R-S-Glutathione. RX + Glutathione <=> Halide + R-S-Glutathione (R03522, EC 2.5.1.18). Catalysed by glutathione S-transferase: G5B40_04845, G5B40_05615, G5B40_08785, G5B40_11480, G5B40_12540, G5B40_18160, G5B40_18235, G5B40_18800, G5B40_18815, G5B40_18935, G5B40_19970.
R-S-Glutathione => R-S-Cysteinylglycine + L-Glutamate. R-S-Glutathione + H2O <=> R-S-Cysteinylglycine + L-Glutamate (R03916, EC 2.3.2.2). Catalysed by gamma-glutamyltranspeptidase / glutathione hydrolase: G5B40_02080, ggt, G5B40_04955, G5B40_11230.
R-S-Cysteinylglycine => S-Substituted L-cysteine + Glycine. R-S-Cysteinylglycine + H2O <=> S-Substituted L-cysteine + Glycine (R04951, EC 3.4.11.1, 3.4.11.2). Catalysed by leucyl aminopeptidase: G5B40_05015, G5B40_13885; aminopeptidase N: pepN.
Glutathione <=> Cys-Gly + 5-Oxoproline (R11861, EC 4.3.2.7). Catalysed by glutathione-specific gamma-glutamylcyclotransferase: G5B40_04915.
Glutathione => Glutathione disulfide. 2 Glutathione + ROOH <=> Glutathione disulfide + H2O + ROH (R12578, EC 1.11.1.27). Catalysed by glutaredoxin/glutathione-dependent peroxiredoxin: G5B40_08405.
NADP+ => NADPH. Isocitrate + NADP+ <=> 2-Oxoglutarate + CO2 + NADPH + H+ (R00267, EC 1.1.1.42). Catalysed by isocitrate dehydrogenase: G5B40_00055.
NADP+ => NADPH. 6-Phospho-D-gluconate + NADP+ <=> D-Ribulose 5-phosphate + CO2 + NADPH + H+ (R01528, EC 1.1.1.44). Catalysed by 6-phosphogluconate dehydrogenase: gndA (G5B40_18050).
NADP+ => NADPH. beta-D-Glucose 6-phosphate + NADP+ <=> D-Glucono-1,5-lactone 6-phosphate + NADPH + H+ (R02736, EC 1.1.1.363, 1.1.1.49). Catalysed by glucose-6-phosphate 1-dehydrogenase: zwf (G5B40_07075).
L-Ornithine => Putrescine. L-Ornithine <=> Putrescine + CO2 (R00670, EC 4.1.1.17). Catalysed by ornithine decarboxylase: G5B40_20550.
Putrescine => Spermidine. S-Adenosylmethioninamine + Putrescine <=> 5'-Methylthioadenosine + Spermidine (R01920, EC 2.5.1.16). Catalysed by spermidine synthase: speE (G5B40_02620).
Cadaverine => Aminopropylcadaverine. S-Adenosylmethioninamine + Cadaverine <=> 5'-Methylthioadenosine + Aminopropylcadaverine (R08359, EC 2.5.1.16). Catalysed by spermidine synthase: speE.

This pathway is Glutathione metabolism - Pikeienuella piscinae.
KEGG pathway hdh00480
Class: Metabolism > Metabolism of other amino acids

[Modules complete in this genome]
Glutathione biosynthesis, glutamate => glutathione (M00118)
